Phenylalanine metabolism - Thrips palmi (melon thrips)
KEGG pathway tpal00360
Organism: Thrips palmi (melon thrips) (Eukaryotes > Animals > Insects > other Insecta)
Projected from a reference pathway through KEGG orthologs, so not all of it need apply to this organism.
Class: Metabolism > Amino acid metabolism

## Reactions
Phenylpyruvate <=> L-Phenylalanine. L-Phenylalanine + 2-Oxoglutarate <=> Phenylpyruvate + L-Glutamate (R00694, EC 2.6.1.1, 2.6.1.5). Catalysed by tyrosine aminotransferase: Tat (117647307); aspartate aminotransferase, cytoplasmic: Got1 (117653170); aspartate aminotransferase, mitochondrial: Got2 (117651655).
Phenylpyruvate => 2-Hydroxyphenylacetate. Phenylpyruvate + Oxygen <=> 2-Hydroxyphenylacetate + CO2 (R01372, EC 1.13.11.27). Catalysed by 4-hydroxyphenylpyruvate dioxygenase: 117645171.
Phenylacetaldehyde <=> Phenylacetic acid. Phenylacetaldehyde + NAD+ + H2O <=> Phenylacetic acid + NADH + H+ (R02536, EC 1.2.1.5). Catalysed by aldehyde dehydrogenase (NAD(P)+): 117647009, 117647969.
Phenylacetaldehyde <=> Phenylacetic acid. Phenylacetaldehyde + NADP+ + H2O <=> Phenylacetic acid + NADPH + H+ (R02537, EC 1.2.1.5). Catalysed by aldehyde dehydrogenase (NAD(P)+): 117647009, 117647969.
L-Phenylalanine => Phenethylamine. L-Phenylalanine <=> Phenethylamine + CO2 (R00699, EC 4.1.1.28). Catalysed by aromatic-L-amino-acid/L-tryptophan decarboxylase: 117642684, 117643101.
L-Phenylalanine => L-Tyrosine. Tetrahydrobiopterin + L-Phenylalanine + Oxygen <=> Dihydrobiopterin + L-Tyrosine + H2O (R01795, EC 1.14.16.1). Catalysed by phenylalanine-4-hydroxylase: 117653927.
